Glycine biosynthesis in Paraburkholderia phytofirmans OLGA172

Class: Amino-acid biosynthesis. Proteins placed by automatic annotation (unreviewed entries).

Sub-pathway: glycine from L-serine
Step 1 of 1: glycine hydroxymethyltransferase (EC 2.1.2.1). Genes: glyA (AYM40_25825, A0A160FSL5), glyA (AYM40_02620, A0A167VS41)
  (6R)-5,10-methylene-5,6,7,8-tetrahydrofolate + glycine + H2O = (6S)-5,6,7,8-tetrahydrofolate + L-serine [RHEA:15481]
